# Selenocompound metabolism - Brachyspira pilosicoli WesB
KEGG pathway bpw00450
Organism: Brachyspira pilosicoli WesB (Prokaryotes > Bacteria > Spirochaetota > Brachyspira)
The steps and any description are KEGG's general ones. This genome's genes are matched to them by orthology.
Class: Metabolism > Metabolism of other amino acids

## Reactions
  Hydrogen selenide => Selenophosphoric acid. ATP + Hydrogen selenide + H2O <=> AMP + Selenophosphoric acid + Orthophosphate (R03595, EC 2.7.9.3). Catalysed by selenide, water dikinase: WESB_0099.
  L-Seryl-tRNA(Sec) + Selenophosphoric acid => L-Selenocysteinyl-tRNA(Sec). L-Seryl-tRNA(Sec) + Selenophosphoric acid <=> L-Selenocysteinyl-tRNA(Sec) + Orthophosphate (R08219, EC 2.9.1.1). Catalysed by L-seryl-tRNA(Ser) seleniumtransferase: WESB_1594.
  L-Selenocystathionine => Selenohomocysteine. L-Selenocystathionine + H2O <=> Selenohomocysteine + Ammonia + Pyruvate (R04941, EC 4.4.1.13). Catalysed by cysteine-S-conjugate beta-lyase: WESB_1732, malY (WESB_1815).
  Selenohomocysteine => L-Selenomethionine. Selenohomocysteine + 5-Methyltetrahydropteroyltri-L-glutamate <=> L-Selenomethionine + Tetrahydropteroyltri-L-glutamate (R09365, EC 2.1.1.13). Catalysed by 5-methyltetrahydrofolate--homocysteine methyltransferase: metH (WESB_1674), metH1 (WESB_1675).
  L-Selenomethionine => Selenomethionyl-tRNA(Met). ATP + L-Selenomethionine + tRNA(Met) <=> AMP + Diphosphate + Selenomethionyl-tRNA(Met) (R04773, EC 6.1.1.10). Catalysed by methionyl-tRNA synthetase: metG (WESB_2256).
  Selenate => Selenite. Selenite + H2O + Ferricytochrome c <=> Selenate + Ferrocytochrome c (R07229, EC 1.97.1.9). Catalysed by putative selenate reductase: gltD (WESB_2047).
  Selenite => Hydrogen selenide. Hydrogen selenide + 3 NADP+ + 3 H2O <=> Selenite + 3 NADPH + 5 H+ (R03596, EC 1.8.1.9). Catalysed by thioredoxin reductase (NADPH): WESB_0747, WESB_0932, WESB_0482.
  Methylselenic acid => Methaneselenol. 2 NADPH + 2 H+ + Methylselenic acid <=> 2 NADP+ + 2 H2O + Methaneselenol (R09372, EC 1.8.1.9). Catalysed by thioredoxin reductase (NADPH): WESB_0747, WESB_0932, WESB_0482.
